Chorismate biosynthesis in Flintibacter faecis

Class: Metabolic intermediate biosynthesis. Proteins placed by automatic annotation (unreviewed entries).

Sub-pathway: chorismate from D-erythrose 4-phosphate and phosphoenolpyruvate
Step 1 of 7: 3-deoxy-7-phosphoheptulonate synthase (EC 2.5.1.54). Genes: H8S55_04870 (A0A8J6M599)
  D-erythrose 4-phosphate + phosphoenolpyruvate + H2O = 7-phospho-2-dehydro-3-deoxy-D-arabino-heptonate + phosphate [RHEA:14717]
Step 2 of 7: 3-dehydroquinate synthase (EC 4.2.3.4). Genes: aroB (H8S55_00290, A0A8J6IWZ0)
  7-phospho-2-dehydro-3-deoxy-D-arabino-heptonate = 3-dehydroquinate + phosphate [RHEA:21968]
Step 3 of 7: 3-dehydroquinate dehydratase (EC 4.2.1.10). Genes: aroQ (H8S55_00265, A0A8J6J1N5)
  3-dehydroquinate = 3-dehydroshikimate + H2O [RHEA:21096]
Step 5 of 7: shikimate kinase (EC 2.7.1.71). Genes: aroK (H8S55_00270, A0A8J6J1G0), aroK (H8S55_02295, A0A8J6M4Z8)
  shikimate + ATP = 3-phosphoshikimate + ADP + H(+) [RHEA:13121]
Step 6 of 7: 3-phosphoshikimate 1-carboxyvinyltransferase (EC 2.5.1.19). Genes: aroA (H8S55_00285, A0A8J6J1B7)
  3-phosphoshikimate + phosphoenolpyruvate = 5-O-(1-carboxyvinyl)-3-phosphoshikimate + phosphate [RHEA:21256]
Step 7 of 7: chorismate synthase (EC 4.2.3.5). Genes: aroC (H8S55_00280, A0A8J6IXY0)
  5-O-(1-carboxyvinyl)-3-phosphoshikimate = chorismate + phosphate [RHEA:21020]
